# Virion - Adenovirus - Podarcis muralis (common wall lizard)
KEGG pathway pmua03267
Organism: Podarcis muralis (common wall lizard) (Eukaryotes > Animals > Reptiles > Squamata)
The steps and any description are KEGG's general ones. This genome's genes are matched to them by orthology.
Class: Genetic Information Processing > Information processing in viruses

Genes
- CD80 (114595964): T-lymphocyte activation antigen CD80 [K05412]
- CXADR (114596002): coxsackievirus and adenovirus receptor [K06788]
